ecModel_batch_curated (Yeast-Species-GEMs, ec_Zygosaccharomyces_rouxii_GEM): Pyrimidine metabolism
Organism: Zygosaccharomyces rouxii
87 reactions and 29 genes.

1. ATPase, cytosolic, EC 3.6.1.5, 3.6.3.6
   ATP [cytoplasm] + H2O [cytoplasm] → ADP [cytoplasm] + H+ [extracellular] + phosphate [cytoplasm]
   Genes: C5DVU8_ZYGRC

2. carbamoyl-phosphate synthase (glutamine-hydrolysing), EC 2.1.3.2, 6.3.5.5
   2 ATP + bicarbonate + H2O + L-glutamine → 2 ADP + carbamoyl phosphate + 2 H+ + L-glutamate + phosphate  (cytoplasm)
   Genes: (C5E152_ZYGRC and C5DYE0_ZYGRC) or (C5DV24_ZYGRC and C5DYE0_ZYGRC)

3. aspartate carbamoyltransferase, EC 2.1.3.2, 6.3.5.5
   carbamoyl phosphate + L-aspartate → H+ + N-carbamoyl-L-aspartate + phosphate  (cytoplasm)
   Genes: C5E152_ZYGRC or C5DV24_ZYGRC

4. dihydroorotase (reversible), EC 3.5.2.3
   H+ + N-carbamoyl-L-aspartate → (S)-dihydroorotate + H2O  (cytoplasm)
   Genes: C5DS33_ZYGRC

5. dihydroorotase, EC 3.5.2.3
   (S)-dihydroorotate + H2O → H+ + N-carbamoyl-L-aspartate  (cytoplasm)
   Genes: C5DS33_ZYGRC

6. dihydoorotic acid dehydrogenase (No1)
   (S)-dihydroorotate + fumarate + 3.268e-05 prot_C5DUP9 → orotate + succinate  (cytoplasm)
   Genes: C5DUP9_ZYGRC

7. orotate phosphoribosyltransferase (reversible), EC 2.4.2.10
   orotate + PRPP → diphosphate + orotidine 5'-(dihydrogen phosphate)  (cytoplasm)
   Genes: ZYRO0G13816g [C5E0L9_ZYGRC]

8. orotate phosphoribosyltransferase, EC 2.4.2.10
   diphosphate + orotidine 5'-(dihydrogen phosphate) → orotate + PRPP  (cytoplasm)
   Genes: ZYRO0G13816g [C5E0L9_ZYGRC]

9. uracil phosphoribosyltransferase, EC 2.4.2.9
   PRPP + uracil → diphosphate + UMP  (cytoplasm)
   Genes: C5DZM7_ZYGRC

10. UMP kinase (No1)
   ATP + UMP + 1.4775e-06 prot_C5DUQ5 → ADP + UDP  (cytoplasm)
   Genes: ZYRO0D00528g [C5DUQ5_ZYGRC]

11. orotidine-5'-phosphate decarboxylase, EC 4.1.1.23
   H+ + orotidine 5'-(dihydrogen phosphate) → CO2 + UMP  (cytoplasm)
   Genes: C5E471_ZYGRC

12. cytosine deaminase, EC 3.5.4.1
   cytosine + H+ + H2O → ammonium + uracil  (cytoplasm)
   Genes: C5DUE7_ZYGRC

13. nucleoside diphosphatase, EC 3.6.1.5
   ADP + H2O → AMP + H+ + phosphate  (cytoplasm)
   Genes: C5DVU8_ZYGRC

14. nucleoside diphosphatase, EC 3.6.1.5
   GDP + H2O → GMP + H+ + phosphate  (cytoplasm)
   Genes: C5DVU8_ZYGRC

15. nucleoside diphosphatase, EC 3.6.1.5
   H2O + UDP → H+ + phosphate + UMP  (cytoplasm)
   Genes: C5DVU8_ZYGRC

16. nucleoside triphosphatase, EC 3.6.1.5
   GTP + H2O → GDP + H+ + phosphate  (cytoplasm)
   Genes: C5DQM4_ZYGRC or C5DV79_ZYGRC or C5DVU8_ZYGRC or C5DRP3_ZYGRC

17. cytidine deaminase (No1)
   cytidine + H+ + H2O + 9.3478e-05 prot_C5DSZ3 → ammonium + uridine  (cytoplasm)
   Genes: C5DSZ3_ZYGRC

18. uridine hydrolase, EC 3.2.2.3
   H2O + uridine → D-ribose + uracil  (cytoplasm)
   Genes: C5DW38_ZYGRC

19. uridine kinase (ATP:uridine) (arm)
   ATP + uridine → pmet_r_1077  (cytoplasm)
   Genes: C5DPH8_ZYGRC or C5DVS4_ZYGRC

20. uridine kinase (ATP:uridine) (No1)
   pmet_r_1077 + 8.6806e-05 prot_C5DPH8 → ADP + H+ + UMP  (cytoplasm)
   Genes: C5DPH8_ZYGRC

21. uridine kinase (ATP:uridine) (No2)
   8.6806e-05 prot_C5DVS4 + pmet_r_1077 → ADP + H+ + UMP  (cytoplasm)
   Genes: C5DVS4_ZYGRC

22. uridine kinase (GTP:uridine) (arm)
   GTP + uridine → pmet_r_1078  (cytoplasm)
   Genes: C5DPH8_ZYGRC or C5DVS4_ZYGRC

23. uridine kinase (GTP:uridine) (No1)
   8.6806e-05 prot_C5DPH8 + pmet_r_1078 → GDP + H+ + UMP  (cytoplasm)
   Genes: C5DPH8_ZYGRC

24. uridine kinase (GTP:uridine) (No2)
   8.6806e-05 prot_C5DVS4 + pmet_r_1078 → GDP + H+ + UMP  (cytoplasm)
   Genes: C5DVS4_ZYGRC

25. cytidine kinase (GTP) (No1)
   cytidine + GTP + 8.6806e-05 prot_C5DVS4 → CMP + GDP + H+  (cytoplasm)
   Genes: C5DVS4_ZYGRC

26. deoxycytidine deaminase (No1)
   deoxycytidine + H+ + H2O + 9.3478e-05 prot_C5DSZ3 → 2'-deoxyuridine + ammonium  (cytoplasm)
   Genes: C5DSZ3_ZYGRC

27. nucleoside diphosphate kinase (No1)
   ATP + GDP + 1.3323e-07 prot_C5DWY9 → ADP + GTP  (cytoplasm)
   Genes: C5DWY9_ZYGRC

28. nucleoside-diphosphate kinase (ATP:UDP) (No1)
   ATP + UDP + 1.3323e-07 prot_C5DWY9 → ADP + UTP  (cytoplasm)
   Genes: C5DWY9_ZYGRC

29. nucleoside triphosphatase, EC 3.6.1.5
   H2O + UTP → H+ + phosphate + UDP  (cytoplasm)
   Genes: C5DVU8_ZYGRC

30. CTP synthase (glutamine) (No1)
   ATP + H2O + L-glutamine + UTP + 4.5687e-05 prot_C5E137 → ADP + CTP + 2 H+ + L-glutamate + phosphate  (cytoplasm)
   Genes: C5E137_ZYGRC

31. nucleoside triphosphatase, EC 3.6.1.5
   CTP + H2O → CDP + H+ + phosphate  (cytoplasm)
   Genes: C5DVU8_ZYGRC

32. nucleoside diphosphatase, EC 3.6.1.5
   CDP + H2O → CMP + H+ + phosphate  (cytoplasm)
   Genes: C5DVU8_ZYGRC

33. nucleoside diphosphate kinase (No1)
   ATP + CDP + 1.3323e-07 prot_C5DWY9 → ADP + CTP  (cytoplasm)
   Genes: C5DWY9_ZYGRC

34. ribonucleotide reductase (arm)
   CDP + TRX1 → pmet_r_0976  (cytoplasm)
   Genes: ZYRO0C08514g [C5DTH2_ZYGRC] or ZYRO0F10956g [C5DY80_ZYGRC] or C5E0P0_ZYGRC

35. ribonucleotide reductase (No1)
   0.00095785 prot_C5DTH2 + pmet_r_0976 → dCDP + H2O + TRX1 disulphide  (cytoplasm)
   Genes: ZYRO0C08514g [C5DTH2_ZYGRC]

36. nucleoside diphosphate kinase (No1)
   ATP + dCDP + 1.3323e-07 prot_C5DWY9 → ADP + dCTP  (cytoplasm)
   Genes: C5DWY9_ZYGRC

37. dCTP deaminase, EC 3.5.4.12
   dCTP + H+ + H2O → ammonium + dUTP  (cytoplasm)
   Genes: C5DZJ5_ZYGRC

38. nucleoside diphosphate kinase (reversible) (No1)
   ADP + dUTP + 2.0886e-05 prot_C5DWY9 → ATP + dUDP  (cytoplasm)
   Genes: C5DWY9_ZYGRC

39. nucleoside diphosphate kinase (No1)
   ATP + dUDP + 1.3323e-07 prot_C5DWY9 → ADP + dUTP  (cytoplasm)
   Genes: C5DWY9_ZYGRC

40. ribonucleotide reductase (No2)
   0.00095785 prot_C5DY80 + pmet_r_0976 → dCDP + H2O + TRX1 disulphide  (cytoplasm)
   Genes: ZYRO0F10956g [C5DY80_ZYGRC]

41. ribonucleotide reductase (No3)
   0.00095785 prot_C5E0P0 + pmet_r_0976 → dCDP + H2O + TRX1 disulphide  (cytoplasm)
   Genes: C5E0P0_ZYGRC

42. CTP synthase (NH3) (No1)
   ammonium + ATP + UTP + 4.5687e-05 prot_C5E137 → ADP + CTP + 2 H+ + phosphate  (cytoplasm)
   Genes: C5E137_ZYGRC

43. purine-nucleoside phosphorylase (No1)
   nicotinamide ribose + phosphate + 4.9603e-06 prot_C5DRQ6 + 4.9603e-06 prot_C5DW38 + 4.9603e-06 prot_C5DYA3 → alpha-D-ribose 1-phosphate(2-) + H+ + nicotinamide  (cytoplasm)
   Genes: C5DW38_ZYGRC and MEU1 [C5DRQ6_ZYGRC] and C5DYA3_ZYGRC

44. guanosine phosphorylase (reversible) (No1)
   alpha-D-ribose 1-phosphate(2-) + guanine + 1.7581e-06 prot_C5DYA3 → guanosine + phosphate  (cytoplasm)
   Genes: C5DYA3_ZYGRC

45. guanosine phosphorylase (No1)
   guanosine + phosphate + 4.7081e-06 prot_C5DYA3 → alpha-D-ribose 1-phosphate(2-) + guanine  (cytoplasm)
   Genes: C5DYA3_ZYGRC

46. inosine phosphorylase (reversible) (No1)
   alpha-D-ribose 1-phosphate(2-) + hypoxanthine + 2.1872e-06 prot_C5DYA3 → inosine + phosphate  (cytoplasm)
   Genes: C5DYA3_ZYGRC

47. inosine phosphorylase (No1)
   inosine + phosphate + 2.3343e-06 prot_C5DYA3 → alpha-D-ribose 1-phosphate(2-) + hypoxanthine  (cytoplasm)
   Genes: C5DYA3_ZYGRC

48. ribonucleotide reductase (arm)
   ADP + TRX1 → pmet_r_0974  (cytoplasm)
   Genes: ZYRO0C08514g [C5DTH2_ZYGRC] or ZYRO0F10956g [C5DY80_ZYGRC] or C5E0P0_ZYGRC

49. ribonucleotide reductase (No1)
   pmet_r_0974 + 0.00095785 prot_C5DTH2 → dADP + H2O + TRX1 disulphide  (cytoplasm)
   Genes: ZYRO0C08514g [C5DTH2_ZYGRC]

50. nucleoside diphosphate kinase (No1)
   ATP + dADP + 1.3323e-07 prot_C5DWY9 → ADP + dATP  (cytoplasm)
   Genes: C5DWY9_ZYGRC

51. ribonucleotide reductase (No2)
   pmet_r_0974 + 0.00095785 prot_C5DY80 → dADP + H2O + TRX1 disulphide  (cytoplasm)
   Genes: ZYRO0F10956g [C5DY80_ZYGRC]

52. ribonucleotide reductase (No3)
   pmet_r_0974 + 0.00095785 prot_C5E0P0 → dADP + H2O + TRX1 disulphide  (cytoplasm)
   Genes: C5E0P0_ZYGRC

53. ribonucleotide reductase (arm)
   ADP + TRX1 → pmet_r_0975  (nucleus)
   Genes: ZYRO0C08514g [C5DTH2_ZYGRC] or ZYRO0F10956g [C5DY80_ZYGRC] or C5E0P0_ZYGRC

54. ribonucleotide reductase (No1)
   0.00095785 prot_C5DTH2 [cytoplasm] + pmet_r_0975 [nucleus] → dADP [nucleus] + H2O [nucleus] + TRX1 disulphide [nucleus]
   Genes: ZYRO0C08514g [C5DTH2_ZYGRC]

55. ribonucleotide reductase (No2)
   0.00095785 prot_C5DY80 [cytoplasm] + pmet_r_0975 [nucleus] → dADP [nucleus] + H2O [nucleus] + TRX1 disulphide [nucleus]
   Genes: ZYRO0F10956g [C5DY80_ZYGRC]

56. ribonucleotide reductase (No3)
   0.00095785 prot_C5E0P0 [cytoplasm] + pmet_r_0975 [nucleus] → dADP [nucleus] + H2O [nucleus] + TRX1 disulphide [nucleus]
   Genes: C5E0P0_ZYGRC

57. ribonucleotide reductase (arm)
   CDP + TRX1 → pmet_r_0977  (nucleus)
   Genes: ZYRO0C08514g [C5DTH2_ZYGRC] or ZYRO0F10956g [C5DY80_ZYGRC] or C5E0P0_ZYGRC

58. ribonucleotide reductase (No1)
   0.00095785 prot_C5DTH2 [cytoplasm] + pmet_r_0977 [nucleus] → dCDP [nucleus] + H2O [nucleus] + TRX1 disulphide [nucleus]
   Genes: ZYRO0C08514g [C5DTH2_ZYGRC]

59. ribonucleotide reductase (No2)
   0.00095785 prot_C5DY80 [cytoplasm] + pmet_r_0977 [nucleus] → dCDP [nucleus] + H2O [nucleus] + TRX1 disulphide [nucleus]
   Genes: ZYRO0F10956g [C5DY80_ZYGRC]

60. ribonucleotide reductase (No3)
   0.00095785 prot_C5E0P0 [cytoplasm] + pmet_r_0977 [nucleus] → dCDP [nucleus] + H2O [nucleus] + TRX1 disulphide [nucleus]
   Genes: C5E0P0_ZYGRC

61. ribonucleotide reductase (arm)
   GDP + TRX1 → pmet_r_0978  (cytoplasm)
   Genes: ZYRO0C08514g [C5DTH2_ZYGRC] or ZYRO0F10956g [C5DY80_ZYGRC] or C5E0P0_ZYGRC

62. ribonucleotide reductase (No1)
   0.00095785 prot_C5DTH2 + pmet_r_0978 → dGDP + H2O + TRX1 disulphide  (cytoplasm)
   Genes: ZYRO0C08514g [C5DTH2_ZYGRC]

63. nucleoside diphosphate kinase (No1)
   ATP + dGDP + 1.3323e-07 prot_C5DWY9 → ADP + dGTP  (cytoplasm)
   Genes: C5DWY9_ZYGRC

64. ribonucleotide reductase (No2)
   0.00095785 prot_C5DY80 + pmet_r_0978 → dGDP + H2O + TRX1 disulphide  (cytoplasm)
   Genes: ZYRO0F10956g [C5DY80_ZYGRC]

65. ribonucleotide reductase (No3)
   0.00095785 prot_C5E0P0 + pmet_r_0978 → dGDP + H2O + TRX1 disulphide  (cytoplasm)
   Genes: C5E0P0_ZYGRC

66. ribonucleotide reductase (arm)
   GDP + TRX1 → pmet_r_0979  (nucleus)
   Genes: ZYRO0C08514g [C5DTH2_ZYGRC] or ZYRO0F10956g [C5DY80_ZYGRC] or C5E0P0_ZYGRC

67. ribonucleotide reductase (No1)
   0.00095785 prot_C5DTH2 [cytoplasm] + pmet_r_0979 [nucleus] → dGDP [nucleus] + H2O [nucleus] + TRX1 disulphide [nucleus]
   Genes: ZYRO0C08514g [C5DTH2_ZYGRC]

68. ribonucleotide reductase (No2)
   0.00095785 prot_C5DY80 [cytoplasm] + pmet_r_0979 [nucleus] → dGDP [nucleus] + H2O [nucleus] + TRX1 disulphide [nucleus]
   Genes: ZYRO0F10956g [C5DY80_ZYGRC]

69. ribonucleotide reductase (No3)
   0.00095785 prot_C5E0P0 [cytoplasm] + pmet_r_0979 [nucleus] → dGDP [nucleus] + H2O [nucleus] + TRX1 disulphide [nucleus]
   Genes: C5E0P0_ZYGRC

70. UMP kinase (No1)
   ATP [nucleus] + UMP [nucleus] + 1.4775e-06 prot_C5DUQ5 [cytoplasm] → ADP [nucleus] + UDP [nucleus]
   Genes: ZYRO0D00528g [C5DUQ5_ZYGRC]

71. uridylate kinase (dUMP) (No1)
   ATP [nucleus] + dUMP [nucleus] + 4.7893e-05 prot_C5DUQ5 [cytoplasm] → ADP [nucleus] + dUDP [nucleus]
   Genes: ZYRO0D00528g [C5DUQ5_ZYGRC]

72. dCMP deaminase, EC 3.5.4.12
   dCMP + H+ + H2O → ammonium + dUMP  (cytoplasm)
   Genes: C5DZJ5_ZYGRC

73. thymidylate synthase, EC 2.1.1.45
   5,10-methylenetetrahydrofolate + dUMP → dihydrofolic acid + dTMP  (cytoplasm)
   Genes: C5DNV0_ZYGRC

74. dTMP kinase, EC 2.7.4.9
   ATP + dTMP → ADP + dTDP  (cytoplasm)
   Genes: C5DZH9_ZYGRC

75. nucleoside diphosphate kinase (No1)
   ATP + dTDP + 2.0886e-05 prot_C5DWY9 → ADP + dTTP  (cytoplasm)
   Genes: C5DWY9_ZYGRC

76. dCMP deaminase (reversible), EC 3.5.4.12
   ammonium + dUMP → dCMP + H+ + H2O  (cytoplasm)
   Genes: C5DZJ5_ZYGRC

77. uridylate kinase (dUMP) (No1)
   ATP + dUMP + 4.7893e-05 prot_C5DUQ5 → ADP + dUDP  (cytoplasm)
   Genes: ZYRO0D00528g [C5DUQ5_ZYGRC]

78. L-allo-threonine dehydrogenase, EC 1.1.1.381
   L-allothreonine + NADP(+) → H+ + L-2-amino-3-oxobutanoate + NADPH  (cytoplasm)
   Genes: C5DPS5_ZYGRC

79. L-allo-threonine dehydrogenase (reversible), EC 1.1.1.381
   H+ + L-2-amino-3-oxobutanoate + NADPH → L-allothreonine + NADP(+)  (cytoplasm)
   Genes: C5DPS5_ZYGRC

80. L-serine dehydrogenase, EC 1.1.1.381
   L-serine + NADP(+) → H+ + L-alpha-formylglycine + NADPH  (cytoplasm)
   Genes: C5DPS5_ZYGRC

81. nucleoside diphosphatase, EC 3.6.1.5
   H2O + IDP → H+ + IMP + phosphate  (cytoplasm)
   Genes: C5DVU8_ZYGRC

82. nucleoside triphosphatase, EC 3.6.1.5
   H2O + ITP → H+ + IDP + phosphate  (cytoplasm)
   Genes: C5DVU8_ZYGRC

83. nucleoside diphosphate kinase (No1)
   ATP + IDP + 1.3323e-07 prot_C5DWY9 → ADP + ITP  (cytoplasm)
   Genes: C5DWY9_ZYGRC

84. nucleoside diphosphate kinase (No1)
   ATP + dIDP + 1.3323e-07 prot_C5DWY9 → ADP + dITP  (cytoplasm)
   Genes: C5DWY9_ZYGRC

85. nucleoside diphosphate kinase (reversible) (No1)
   ADP + dITP + 2.0886e-05 prot_C5DWY9 → ATP + dIDP  (cytoplasm)
   Genes: C5DWY9_ZYGRC

86. guanosine phosphorylase (No1)
   guanosine [mitochondrion] + phosphate [mitochondrion] + 4.7081e-06 prot_C5DYA3 [cytoplasm] → alpha-D-ribose 1-phosphate(2-) [mitochondrion] + guanine [mitochondrion]
   Genes: C5DYA3_ZYGRC

87. guanosine phosphorylase (reversible) (No1)
   alpha-D-ribose 1-phosphate(2-) [mitochondrion] + guanine [mitochondrion] + 1.7581e-06 prot_C5DYA3 [cytoplasm] → guanosine [mitochondrion] + phosphate [mitochondrion]
   Genes: C5DYA3_ZYGRC

Genes: C5E152_ZYGRC, C5DV24_ZYGRC, C5DVU8_ZYGRC, C5DYE0_ZYGRC, C5DUE7_ZYGRC, C5DZJ5_ZYGRC, C5DS33_ZYGRC, C5DZH9_ZYGRC, C5DPS5_ZYGRC, C5DQM4_ZYGRC, C5DV79_ZYGRC, C5DRP3_ZYGRC, ZYRO0G13816g, C5E471_ZYGRC, C5DNV0_ZYGRC, C5DZM7_ZYGRC, C5DW38_ZYGRC, C5E137_ZYGRC, C5DSZ3_ZYGRC, C5DVS4_ZYGRC, C5DUP9_ZYGRC, C5DWY9_ZYGRC, MEU1, C5DYA3_ZYGRC, ZYRO0C08514g, ZYRO0F10956g, C5E0P0_ZYGRC, ZYRO0D00528g, C5DPH8_ZYGRC